Glutathione metabolism in Pseudomonas aeruginosa 2 1 26
Subsystem of AGORA2 Pseudomonas aeruginosa 2 1 26, a genome-scale metabolic model of Pseudomonas aeruginosa 2 1 26, version 2.01. It holds 8 reactions and 14 genes.
Reactions are grouped by the subsystem they have in other AGORA2 strains.

- L-3-Cyanoalanine + L-glutamate + H+ <=> gamma-Glutamyl-beta-cyanoalanine + H2O in the cytoplasm. (5-Glutamyl)-peptide:amino-acid 5-glutamyltransferase (EC 2.3.2.2), encoded by HMPREF1030_RS22960 or HMPREF1030_RS24010 or HMPREF1030_RS24980.
- L-3-Cyanoalanine + L-glutamate + 2 H+ => gamma-Glutamyl-3-aminopropiononitrile + CO2 + H2O in the cytoplasm. (5-Glutamyl)-peptide:amino-acid 5-glutamyltransferase (EC 2.3.2.2), encoded by HMPREF1030_RS24010 or HMPREF1030_RS22960 or HMPREF1030_RS24980.
- L-cysteinylglycine + H2O => L-cysteine + Glycine in the cytoplasm. Alanyl Aminopeptidase (Cys-Gly) (EC 3.4.11.1, 3.4.11.2, 3.4.11.23, 3.4.13.-, 3.4.13.18), encoded by HMPREF1030_RS11805 or HMPREF1030_RS10210 or HMPREF1030_RS14840 or HMPREF1030_RS09315 or HMPREF1030_RS13055.
- ATP + L-cysteine + L-glutamate => ADP + gamma-L-Glutamyl-L-cysteine + H+ + phosphate in the cytoplasm. Gamma-Glutamylcysteine Synthetase (EC 6.3.2.2), encoded by HMPREF1030_RS19240.
- ATP + gamma-L-Glutamyl-L-cysteine + Glycine => ADP + Reduced glutathione + H+ + phosphate in the cytoplasm. Glutathione Synthetase (EC 6.3.2.3), encoded by HMPREF1030_RS25215.
- 2 Reduced glutathione + Hydrogen peroxide => Oxidized glutathione + 2 H2O in the cytoplasm. Glutathione Peroxidase (EC 1.11.1.9), encoded by HMPREF1030_RS27325 or HMPREF1030_RS23180 or HMPREF1030_RS14335.
- 2 Reduced glutathione + NADP+ <=> Oxidized glutathione + H+ + NADPH in the cytoplasm. glutathione disulfide reductase (EC 1.8.1.7), encoded by HMPREF1030_RS29995.
- L-cysteinylglycine + L-glutamate => Reduced glutathione + H2O in the cytoplasm. Gamma-glutamyltransferase (EC 2.3.2.2), encoded by HMPREF1030_RS24980 or HMPREF1030_RS24010 or HMPREF1030_RS22960.